A KEGG organism pathway
Organism: Pongo pygmaeus (Bornean orangutan) (Eukaryotes > Animals > Mammals > Primates)
The steps and any description are KEGG's general ones. This genome's genes are matched to them by orthology.

[Interactions and regulation (reference wiring, genes placed by orthology)]
- NFS1 activates MPST/TST.
- MPST/TST activates MOCS3.
- CTU1 activates CTU2.
- NFS1 activates MOCS3.
- URM1 activates MOCS3.
- MOCS2 binds MOCS3.

[Genes]
- MPST (129023199): (RefSeq) 3-mercaptopyruvate sulfurtransferase isoform X1 [K01011; EC 2.8.1.1, 2.8.1.2]
- TST (129023200): (RefSeq) thiosulfate sulfurtransferase [K01011; EC 2.8.1.1, 2.8.1.2]
- MOCS2 (129037231): (RefSeq) molybdopterin synthase catalytic subunit [K03635; EC 2.8.1.12]
- NFS1 (129021796): (RefSeq) cysteine desulfurase isoform X1 [K04487; EC 2.8.1.7]
- MOCS3 (129021325): (RefSeq) adenylyltransferase and sulfurtransferase MOCS3 [K11996; EC 2.7.7.80, 2.8.1.11]
- URM1 (129043874): ubiquitin related modifier 1 [K12161]
- CTU1 (129020335): cytoplasmic tRNA 2-thiolation protein 1 [K14168; EC 2.7.7.-]
- CTU2 (129015304): cytoplasmic tRNA 2-thiolation protein 2 [K14169]

This pathway is Sulfur relay system - Pongo pygmaeus (Bornean orangutan).
KEGG pathway ppyg04122
Class: Genetic Information Processing > Folding, sorting and degradation
